Pathway: Naphthalene degradation - Sphingomonas piscis
KEGG pathway spii00626
Organism: Sphingomonas piscis (Prokaryotes > Bacteria > Alphaproteobacteria > Sphingomonas)
The steps and any description are KEGG's general ones. This genome's genes are matched to them by orthology.
Class: Metabolism > Xenobiotics biodegradation and metabolism

Reactions
  1-Hydroxymethylnaphthalene => 1-Naphthaldehyde. 1-Hydroxymethylnaphthalene + NAD+ <=> 1-Naphthaldehyde + NADH + H+ (R06917, EC 1.1.1.1). Catalysed by S-(hydroxymethyl)glutathione dehydrogenase / alcohol dehydrogenase: G7077_05890.
  (2-Naphthyl)methanol => 2-Naphthaldehyde. (2-Naphthyl)methanol + NAD+ <=> 2-Naphthaldehyde + NADH + H+ (R06927, EC 1.1.1.1). Catalysed by S-(hydroxymethyl)glutathione dehydrogenase / alcohol dehydrogenase: G7077_05890.
